RNA biosynthesis > DNA-binding transcriptional regulation > beta-barrel DNA-binding domain > REM family > subgroup-E transcription factor
Solanum tuberosum, MapMan bin assignment (Mercator4 v7, UniTato)

Identifier: 14.5.9.2.4
Parent bin: RNA biosynthesis > DNA-binding transcriptional regulation > beta-barrel DNA-binding domain > REM family

Genes assigned to this bin (16):
- PGSC0003DMG400040025
- PGSC0003DMG400040864
- PGSC0003DMG400045077
- Soltu.DM.01G005990
- Soltu.DM.01G006000
- Soltu.DM.01G047610
- Soltu.DM.01G047620
- Soltu.DM.01G047630
- Soltu.DM.01G047650
- Soltu.DM.02G029000
- Soltu.DM.04G033980
- Soltu.DM.06G002620
- Soltu.DM.06G012430
- Soltu.DM.06G012440
- Sotub06g013070
- Sotub06g013080
